One subsystem of KBase model GCF_000010085.1, a genome-scale metabolic model of Sodalis glossinidius str. 'morsitans': 12 reactions and 10 genes.
The model file names no subsystems; reactions are grouped by the subsystem or pathway that their identifiers have in BiGG, VMH, KEGG or MetaCyc, so a group may be only a fragment of its pathway.

1. ATP:pantothenate 4'-phosphotransferase, EC 2.7.1.33
   ATP + PAN <-> ADP + H+ + 4-phosphopantothenate  (cytosol)
   Genes: SGP1_RS01065

2. (R)-4'-Phosphopantothenate:L-cysteine ligase, EC 6.3.2.5
   CTP + L-Cysteine + 4-phosphopantothenate -> PPi + CMP + 2 H+ + (R)-4'-Phosphopantothenoyl-L-cysteine  (cytosol)
   Genes: SGP1_RS20320

3. N-[(R)-4'-Phosphopantothenoyl]-L-cysteine carboxy-lyase, EC 4.1.1.36
   H+ + (R)-4'-Phosphopantothenoyl-L-cysteine -> CO2 + Phosphopantetheine  (cytosol)
   Genes: SGP1_RS20320

4. ATP:pantetheine-4'-phosphate adenylyltransferase, EC 2.7.7.3
   ATP + Phosphopantetheine <-> PPi + Dephospho-CoA  (cytosol)
   Genes: SGP1_RS20295

5. ATP:dephospho-CoA 3'-phosphotransferase, EC 2.7.1.24
   ATP + Dephospho-CoA -> ADP + CoA + H+  (cytosol)
   Genes: SGP1_RS04075

6. (R)-4'-Phosphopantothenate:L-cysteine ligase, EC 6.3.2.5, 6.3.2.51
   ATP + L-Cysteine + 4-phosphopantothenate -> PPi + AMP + 2 H+ + (R)-4'-Phosphopantothenoyl-L-cysteine  (cytosol)
   Genes: SGP1_RS20320

7. (R)-Pantoate:NADP+ 2-oxidoreductase, EC 1.1.1.169
   NADP + Pantoate <-> NADPH + H+ + 2-Dehydropantoate  (cytosol)
   Genes: SGP1_RS21710 or SGP1_RS05705

8. 5,10-Methylenetetrahydrofolate:3-methyl-2-oxobutanoate hydroxymethyltransferase, EC 2.1.2.11
   H2O + 3-Methyl-2-oxobutanoate + 5-10-Methylenetetrahydrofolate <-> Tetrahydrofolate + 2-Dehydropantoate  (cytosol)
   Genes: SGP1_RS04355

9. 2,3-Dihydroxy-3-methylbutanoate:NADP+ oxidoreductase (isomerizing), EC 1.1.1.86
   NADPH + H+ + ALCTT <-> NADP + 2,3-Dihydroxy-isovalerate  (cytosol)
   Genes: SGP1_RS21710

10. 2,3-Dihydroxy-3-methylbutanoate hydro-lyase, EC 4.2.1.9
   2,3-Dihydroxy-isovalerate -> H2O + 3-Methyl-2-oxobutanoate  (cytosol)
   Genes: SGP1_RS21725

11. [Acyl-carrier-protein] 4'-pantetheine-phosphohydrolase, EC 3.1.4.14
   H2O + ACP -> 2 H+ + Phosphopantetheine + apo-ACP  (cytosol)
   Genes: SGP1_RS05615

12. CoA:apo-[acyl-carrier-protein] pantetheinephosphotransferase, EC 2.7.8.-, 2.7.8.7
   CoA + apo-ACP <-> Adenosine 3-5-bisphosphate + ACP  (cytosol)
   Genes: SGP1_RS16195

Genes: SGP1_RS20320, SGP1_RS21725, SGP1_RS04075, SGP1_RS20295, SGP1_RS05615, SGP1_RS16195, SGP1_RS01065, SGP1_RS21710, SGP1_RS05705, SGP1_RS04355

Subsystem: Pantothenate and CoA biosynthesis